Organism: Miscanthus sinensis
Source: MapMan bin assignment (PLAZA 5.0)

Genes assigned to this bin (3):
- Misin08G005100
- Misin07G009400
- Misin17G220500

MapMan bin: Protein modification > lipidation > glycophosphatidylinositol (GPI) anchor addition > GPI pre-assembly > mannosyltransferase-III (PIG-B)
Identifier: 18.3.4.1.5
Parent bin: Protein modification > lipidation > glycophosphatidylinositol (GPI) anchor addition > GPI pre-assembly
